Acetyl-CoA biosynthesis in Madurella mycetomatis

Class: Metabolic intermediate biosynthesis. Proteins placed by automatic annotation (unreviewed entries).

Sub-pathway: acetyl-CoA from acetate
Step 1 of 2: acetate kinase (EC 2.7.2.1). Genes: MMYC01_204353 (A0A175W805)
  acetate + ATP = acetyl phosphate + ADP [RHEA:11352]
